# Arginine biosynthesis - Marinovum algicola
KEGG pathway malg00220
Organism: Marinovum algicola (Prokaryotes > Bacteria > Alphaproteobacteria > Marinovum)
The steps and any description are KEGG's general ones. This genome's genes are matched to them by orthology.
Class: Metabolism > Amino acid metabolism

Ornithine biosynthesis, glutamate => ornithine (module M00028, complete in this genome):
1) L-Glutamate => N-Acetyl-L-glutamate. Acetyl-CoA + L-Glutamate <=> CoA + N-Acetyl-L-glutamate (R00259, EC 2.3.1.1). Catalysed by glutamate N-acetyltransferase / amino-acid N-acetyltransferase: MALG_03446.
2) N-Acetyl-L-glutamate => N-Acetyl-L-glutamate 5-phosphate. ATP + N-Acetyl-L-glutamate <=> ADP + N-Acetyl-L-glutamate 5-phosphate (R02649, EC 2.7.2.8). Catalysed by acetylglutamate kinase: MALG_00492.
3) N-Acetyl-L-glutamate 5-phosphate => N-Acetyl-L-glutamate 5-semialdehyde. N-Acetyl-L-glutamate 5-semialdehyde + Orthophosphate + NADP+ <=> N-Acetyl-L-glutamate 5-phosphate + NADPH + H+ (R03443, EC 1.2.1.38). Catalysed by N-acetyl-gamma-glutamyl-phosphate reductase: MALG_01932.
4) N-Acetyl-L-glutamate 5-semialdehyde => N-Acetylornithine. N-Acetylornithine + 2-Oxoglutarate <=> N-Acetyl-L-glutamate 5-semialdehyde + L-Glutamate (R02283, EC 2.6.1.11). Catalysed by acetylornithine/N-succinyldiaminopimelate aminotransferase: MALG_02514.
5) N-Acetylornithine => L-Ornithine. N-Acetylornithine + H2O <=> Acetate + L-Ornithine (R00669, EC 3.5.1.16). Catalysed by acetylornithine deacetylase: MALG_03275. Alternatively: N-Acetylornithine + L-Glutamate <=> L-Ornithine + N-Acetyl-L-glutamate (R02282, EC 2.3.1.35). Catalysed by glutamate N-acetyltransferase / amino-acid N-acetyltransferase: MALG_03446.

Arginine biosynthesis, ornithine => arginine (module M00844, complete in this genome):
1) Carbamoyl phosphate + L-Ornithine => L-Citrulline. Carbamoyl phosphate + L-Ornithine <=> Orthophosphate + L-Citrulline (R01398, EC 2.1.3.3). Catalysed by ornithine carbamoyltransferase: MALG_02513.
2) L-Citrulline + L-Aspartate => N-(L-Arginino)succinate. ATP + L-Citrulline + L-Aspartate <=> AMP + Diphosphate + N-(L-Arginino)succinate (R01954, EC 6.3.4.5). Catalysed by argininosuccinate synthase: MALG_03568.
3) N-(L-Arginino)succinate => L-Arginine + Fumarate. N-(L-Arginino)succinate <=> Fumarate + L-Arginine (R01086, EC 4.3.2.1). Catalysed by argininosuccinate lyase: MALG_02765.

Ornithine-ammonia cycle (module M00978, partly present):
1) Ammonia => L-Glutamine. ATP + L-Glutamate + Ammonia <=> ADP + Orthophosphate + L-Glutamine (R00253, EC 6.3.1.2). Catalysed by glutamine synthetase: MALG_04399, MALG_02213, MALG_02215, MALG_01506.
2) L-Glutamine => Carbamoyl phosphate. 2 ATP + L-Glutamine + HCO3- + H2O <=> 2 ADP + Orthophosphate + L-Glutamate + Carbamoyl phosphate (R00575, EC 6.3.5.5). Catalysed by carbamoyl-phosphate synthase large subunit: MALG_03229; carbamoyl-phosphate synthase small subunit: MALG_02166.
3) Carbamoyl phosphate => L-Citrulline. Reaction R01398 (MALG_02513), as in step 1 of module M00844.
4) L-Citrulline => N-(L-Arginino)succinate. Reaction R01954 (MALG_03568), as in step 2 of module M00844.
5) N-(L-Arginino)succinate => L-Arginine. Reaction R01086 (MALG_02765), as in step 3 of module M00844.
6) L-Arginine => CO2 + Ammonia. Reaction R13308. No gene is listed for this step.

Further reactions:
N-Acetyl-L-citrulline => L-Citrulline. N-Acetyl-L-citrulline + H2O <=> Acetate + L-Citrulline (R09107, EC 3.5.1.16). Catalysed by acetylornithine deacetylase: MALG_03275.
L-Arginine => L-Ornithine + Urea. L-Arginine + H2O <=> L-Ornithine + Urea (R00551, EC 3.5.3.1). Catalysed by arginase: MALG_01628.
L-Glutamate <=> Ammonia. L-Glutamate + NAD+ + H2O <=> 2-Oxoglutarate + Ammonia + NADH + H+ (R00243, EC 1.4.1.3). Catalysed by glutamate dehydrogenase (NAD(P)+): MALG_04033, MALG_02505.
L-Glutamate <=> Ammonia. L-Glutamate + NADP+ + H2O <=> 2-Oxoglutarate + Ammonia + NADPH + H+ (R00248, EC 1.4.1.3). Catalysed by glutamate dehydrogenase (NAD(P)+): MALG_04033, MALG_02505.
L-Glutamine => Ammonia. L-Glutamine + H2O <=> L-Glutamate + Ammonia (R00256, EC 3.5.1.2, 6.3.5.5). Catalysed by glutaminase: MALG_03391; carbamoyl-phosphate synthase large subunit: MALG_03229; carbamoyl-phosphate synthase small subunit: MALG_02166; phosphoribosylformylglycinamidine synthase subunit PurQ / glutaminase: MALG_01622.
Urea => Ammonia + HCO3-. Urea + 2 H2O <=> HCO3- + 2 Ammonia (R13420, EC 3.5.1.5). Catalysed by urease subunit alpha: MALG_00037; urease subunit beta: MALG_00039; urease subunit gamma: MALG_00041.
2-Oxoglutarate => L-Glutamate. L-Aspartate + 2-Oxoglutarate <=> Oxaloacetate + L-Glutamate (R00355, EC 2.6.1.1). Catalysed by aspartate aminotransferase: MALG_00705, MALG_01872; aspartate aminotransferase: MALG_03110.

Modules complete in this genome:
Ornithine biosynthesis, glutamate => ornithine (M00028)
Arginine biosynthesis, ornithine => arginine (M00844)
